Pathway: Styrene degradation - Vreelandella neptunia ATCC BAA-805
KEGG pathway hnp00643
Organism: Vreelandella neptunia ATCC BAA-805 (Prokaryotes > Bacteria > other Gammaproteobacteria > Vreelandella)
Genes are placed on KEGG's reference pathway by orthology. The organism may not use every step.
Class: Metabolism > Xenobiotics biodegradation and metabolism

Reactions:
* Homogentisate => 4-Maleylacetoacetate. Homogentisate + Oxygen <=> 4-Maleylacetoacetate (R02519, EC 1.13.11.5). Catalysed by homogentisate 1,2-dioxygenase: hmgA (SR894_19585).
* 4-Maleylacetoacetate <=> 4-Fumarylacetoacetate (R03181, EC 5.2.1.2). Catalysed by maleylacetoacetate isomerase: maiA (SR894_19595).
* 4-Fumarylacetoacetate => Fumarate + Acetoacetate. Acetoacetate + Fumarate <=> 4-Fumarylacetoacetate + H2O (R01364, EC 3.7.1.2). Catalysed by fumarylacetoacetate (FAA) hydrolase: SR894_19590.
* Acrylic acid => Propenoyl-CoA. Acetyl-CoA + Acrylic acid <=> Acetate + Propenoyl-CoA (R05509, EC 2.8.3.12). Catalysed by glutaconate CoA-transferase, subunit B: SR894_21810.
* Lactoyl-CoA => (S)-Lactate. Lactoyl-CoA + Acetate <=> (S)-Lactate + Acetyl-CoA (R05508, EC 2.8.3.1). Catalysed by propionate CoA-transferase: SR894_13555.
* Acrylamide => Acrylic acid. Acrylic acid + Ammonia <=> Acrylamide + H2O (R05551, EC 3.5.1.4). Catalysed by amidase: SR894_19265.
* Phenylacetaldehyde => Phenylacetic acid. Phenylacetaldehyde + NAD+ + H2O <=> Phenylacetic acid + NADH + H+ (R02536, EC 1.2.1.39). Catalysed by phenylacetaldehyde dehydrogenase: SR894_19310, SR894_19465.
* 2-Phenylacetamide => Phenylacetic acid. 2-Phenylacetamide + H2O <=> Phenylacetic acid + Ammonia (R02540, EC 3.5.1.4). Catalysed by amidase: SR894_19265.

Other genes on the map:
* SR894_21815: CoA transferase subunit
